One subsystem of AGORA2 Yersinia frederiksenii ATCC 33641, a genome-scale metabolic model of Yersinia frederiksenii ATCC 33641, version 2.01: 22 reactions and 33 genes.

- Citrate <-> cis-Aconitate + H2O in the cytosol. aconitase (half-reaction A, Citrate hydro-lyase) (EC 4.2.1.3), encoded by g.1009.peg.802 or (unknown gene and g.1009.peg.3613). MetaNetX MNXR443.
- cis-Aconitate + H2O <-> Isocitrate in the cytosol. aconitase (half-reaction B, Isocitrate hydro-lyase) (EC 4.2.1.3), encoded by g.1009.peg.802 or (g.1009.peg.3613 and unknown gene). MetaNetX MNXR30609.
- Isocitrate + NADP+ -> 2-Oxoglutarate + CO2 + NADPH in the cytosol. Isocitrate Dehydrogenase (NADP) (EC 1.1.1.42), encoded by 349966.5.2575_7.peg.
- 2-Oxoglutarate + H+ + Thiamine diphosphate -> 3-Carboxy-1-hydroxypropyl-ThPP + CO2 in the cytosol. 2-oxoglutarate dehydrogenase (EC 1.2.4.2), encoded by 349966.5.4018_11.peg or 349966.5.4019_12.peg. MetaNetX MNXR70375.
- 3-Carboxy-1-hydroxypropyl-ThPP + lipoamide <-> S-Succinyldihydrolipoamide + Thiamine diphosphate in the cytosol. 3-Carboxy-1-hydroxypropyl-ThPP:lipoamide (EC 1.2.4.2), encoded by 349966.5.4018_11.peg or 349966.5.4019_12.peg. MetaNetX MNXR79613.
- Isocitrate -> glyoxylate + Succinate in the cytosol. Isocitrate lyase (EC 4.1.3.1), encoded by 349966.5.3476_41.peg. MetaNetX MNXR31733.
- FAD + Succinate -> FADH2 + Fumarate in the cytosol. succinate dehydrogenase, encoded by g.1009.peg.3970 or g.1009.peg.3788 or ((g.1009.peg.3574 or g.1009.peg.2927) and unknown gene and (g.1009.peg.3685 or g.1009.peg.2866)) or g.1009.peg.2141 or g.1009.peg.2798.
- Fumarate + Menaquinol 8 -> Menaquinone 8 + Succinate in the cytosol. fumarate reductase (EC 1.3.99.1), encoded by 349966.5.942_26.peg or 349966.5.943_24.peg or 349966.5.944_23.peg or 349966.5.945_22.peg. MetaNetX MNXR26704.
- Menaquinone 8 + Succinate -> Fumarate + Menaquinol 8 in the cytosol. succinate dehydrogenase (irreversible) (menaquinone8), encoded by 349966.5.4014_29.peg or 349966.5.4015_33.peg.
- 2-Demethylmenaquinol 8 + Fumarate -> 2-Demethylmenaquinone 8 + Succinate in the cytosol. fumarate reductase (EC 1.3.99.1), encoded by 349966.5.942_26.peg or 349966.5.943_24.peg or 349966.5.944_23.peg or 349966.5.945_22.peg. MetaNetX MNXR69006.
- Ubiquinone-8 + Succinate -> Fumarate + Ubiquinol-8 in the cytosol. succinate dehydrogenase (irreversible) (EC 1.3.5.2), encoded by 349966.5.4014_29.peg or 349966.5.4015_33.peg. MetaNetX MNXR69008.
- Fumarate + Ubiquinol-8 -> Ubiquinone-8 + Succinate in the cytosol. fumarate reductase (EC 1.3.99.1), no gene assigned.
- ATP + CoA + Succinate <-> ADP + phosphate + Succinyl-CoA in the cytosol. succinyl-CoA synthetase (ADP-forming) (EC 6.2.1.5), encoded by 349966.5.4020_21.peg or 349966.5.4021_20.peg. MetaNetX MNXR4958.
- dihydrolipoamide + Succinyl-CoA -> S-Succinyldihydrolipoamide + CoA in the cytosol. succinyl-CoA:enzyme N6-(dihydrolipoyl)lysine S-succinyltransferase, irreversible, encoded by 349966.5.4018_11.peg or 349966.5.4019_12.peg.
- Fumarate + H2O <-> L-malate in the cytosol. Fumarase (EC 4.2.1.2), encoded by 349966.5.3537_37.peg or 349966.5.3721_36.peg. Rhea 12463; KEGG R01082; MetaNetX MNXR99705.
- L-malate + NAD+ <-> H+ + NADH + Oxaloacetate in the cytosol. Malate Dehydrogenase (EC 1.1.1.299, 1.1.1.37), encoded by 349966.5.999_38.peg. Rhea 21435; KEGG R00342; MetaNetX MNXR101439.
- ITP(3-) + Oxaloacetate -> CO2 + IDP(3-) + Phosphoenolpyruvate in the cytosol. ITP oxaloacetate carboxy lyase adding ITP phosphoenolpyruvate forming, irreversible, encoded by g.1009.peg.3796.
- Citrate + CoA + H+ <-> Acetyl-CoA + H2O + Oxaloacetate in the cytosol. Oxaloacetate synthase, reversible (EC 2.3.3.1, 2.3.3.3, 4.1.3.7), encoded by 349966.5.4013.peg. MetaNetX MNXR1298.
- ATP + Oxaloacetate -> ADP + CO2 + Phosphoenolpyruvate in the cytosol. phosphoenolpyruvate carboxykinase (EC 4.1.1.49), encoded by 349966.5.2460_20.peg.
- L-malate + NAD+ -> CO2 + NADH + Pyruvate in the cytosol. malic enzyme (NAD) (EC 1.1.1.38), encoded by g.1009.peg.886 or g.1009.peg.3505. MetaNetX MNXR3470.
- Citrate -> Acetate + Oxaloacetate in the cytosol. Citrate Lyase (EC 4.1.3.6), encoded by g.1009.peg.3510 or g.1009.peg.3659 or g.1009.peg.3347. Rhea 10763; KEGG R00362; MetaNetX MNXR96731.
- FADH2 + Ubiquinone-8 <-> FAD + Ubiquinol-8 in the cytosol. succinate dehyrdogenase (EC 1.3.99.1), encoded by ((g.1009.peg.3574 or g.1009.peg.2927) and (g.1009.peg.2866 or g.1009.peg.3685)) or g.1009.peg.3970 or g.1009.peg.3788. MetaNetX MNXR84240.

Subsystem: Citric acid cycle